One subsystem of AGORA2 Cupriavidus metallidurans CH34, a genome-scale metabolic model of Cupriavidus metallidurans CH34, version 2.01: 6 reactions and 6 genes.

- GTP + H2O → 7,8-dihydroneopterin 3-triphosphate(4-) + Formate + H+ in the cytosol. GTP Cyclohydrolase I (EC 3.5.4.16), encoded by 266264.4.1504_2.peg or 266264.4.3010_2.peg or 266264.4.4377_1.peg.
- 4a-hydroxytetrahydrobiopterin → 6,7-dihydrobiopterin + H2O in the cytosol. Tetrahydrobiopterin-4A-Carbinolamine Dehydratase, encoded by RMET_RS17755.
- 6,7-dihydrobiopterin + H+ + NADH → NAD+ + 5,6,7,8-tetrahydrobiopterin in the cytosol. 6, 7-Dihydropteridine Reductase (EC 1.5.1.34), encoded by RMET_RS19310.
- 6,7-dihydrobiopterin + H+ + NADPH → NADP+ + 5,6,7,8-tetrahydrobiopterin in the cytosol. NADPH:6, 7-Dihydropteridine Oxidoreductase Ec:1.5.1.34, encoded by RMET_RS19310.
- 6-pyruvoyl-5,6,7,8-tetrahydropterin + H+ + NADPH → 6-Lactoyl-5,6,7,8-tetrahydropterin + NADP+ in the cytosol. 6-Lactoyl-5, 6, 7, 8-Tetrahydropterin:NADP+ 2-Oxidoreductase (EC 1.1.1.153, 1.1.1.220), encoded by RMET_RS28615.
- 6-Lactoyl-5,6,7,8-tetrahydropterin + H+ + NADPH → NADP+ + 5,6,7,8-tetrahydrobiopterin in the cytosol. Tetrahydrobiopterin:NADP+ Oxidoreductase (EC 1.1.1.153), encoded by RMET_RS28615.

Genes: RMET_RS19310, 266264.4.1504_2.peg, 266264.4.3010_2.peg, 266264.4.4377_1.peg, RMET_RS17755, RMET_RS28615

Subsystem: Tetrahydrobiopterin metabolism